A KEGG organism pathway
Organism: Echinococcus granulosus (hydatid tapeworm) (Eukaryotes > Animals > other Protostomes > Flatworms)
The steps and any description are KEGG's general ones. This genome's genes are matched to them by orthology.
Only part of this genome's gene assignments is listed here.

[Reactions]
* Phenylpyruvate <=> L-Phenylalanine. L-Phenylalanine + 2-Oxoglutarate <=> Phenylpyruvate + L-Glutamate (R00694, EC 2.6.1.1). Catalysed by aspartate aminotransferase, cytoplasmic: EGR_00314; aspartate aminotransferase, mitochondrial: EGR_07719.
* 3-(4-Hydroxyphenyl)pyruvate <=> L-Tyrosine. L-Tyrosine + 2-Oxoglutarate <=> 3-(4-Hydroxyphenyl)pyruvate + L-Glutamate (R00734, EC 2.6.1.1). Catalysed by aspartate aminotransferase, cytoplasmic: EGR_00314; aspartate aminotransferase, mitochondrial: EGR_07719.

Name of this pathway: Phenylalanine, tyrosine and tryptophan biosynthesis - Echinococcus granulosus (hydatid tapeworm)
KEGG pathway egl00400
Class: Metabolism > Amino acid metabolism
